A KEGG organism pathway
Organism: Mirounga angustirostris (Northern elephant seal) (Eukaryotes > Animals > Mammals > Carnivora)
The steps and any description are KEGG's general ones. This genome's genes are matched to them by orthology.
Only part of this genome's gene assignments is listed here.

Interactions and regulation (reference wiring, genes placed by orthology):
- TLR3 activates TICAM1.
- TICAM1 activates TRAF3.
- TRAF3 activates TBK1.
- TBK1 activates IRF3 by phosphorylation.
- IRF3 indirectly activates IRF3.
- IRF3 activates CREBBP/EP300.
- CREBBP/EP300 induces expression of IFNB1.
- IRF3 activates CREBBP/EP300.
- IFNB1 activates IFNAR1/IFNAR2.
- IFNAR1/IFNAR2 activates JAK1 and TYK2.
- JAK1 activates the complex of STAT2 + STAT1.
- TYK2 activates the complex of STAT2 + STAT1.
- FAS activates FADD.
- FADD activates CASP8.
- CASP8 activates BID.
- BID activates BAX and BAK1.
- BAK1 indirectly activates 123860422 [CYC].
- 123860422 [CYC] indirectly activates BAX.
- 123860422 [CYC] activates CASP9.
- CASP9 activates CASP3.
- MAPK13 group (MAPK13, MAPK14, MAPK11, MAPK12) binds MAP2K6 and MAPKAPK2.
- MAPKAPK2 inhibits ZFP36 by phosphorylation.
- ZFP36 indirectly activates IL6 and CSF2.
- MAP2K6 binds MAPKAPK2.
- MAPK13 group activates MAPKAPK2 by phosphorylation.
- TNFRSF1A activates TRADD.
- TRADD activates TRAF2.
- TRAF2 activates CHUK/IKBKB/IKBKG.
- CHUK/IKBKB/IKBKG phosphorylates NFKBIA.
- NFKB1/RELA dissociates from NFKBIA.
- The complex of ATG14 + PIK3C3 + BECN2/BECN1 activates MAP1LC3C group (MAP1LC3C, MAP1LC3A, MAP1LC3B, 123850551 [MAP1LC]).
- ATG3 activates MAP1LC3C group.
- TP53 induces expression of CDKN1A.
- CDKN1A inhibits CDK4/CDK6.
- CDK4/CDK6 phosphorylates RB1.
- RB1 dissociates from E2F1/E2F2.
- GNB1 group (GNB1, GNB5, GNG3, GNG4, GNG7, GNG11, GNG14, GNG12, GNGT2, 123861171 [GNG11], 123839767 [GNG12]) activates PIK3CG/PIK3R5/PIK3R6 and HRAS/KRAS/NRAS.
- HRAS/KRAS/NRAS activates RAF1.
- RAF1 activates MAP2K1/MAP2K2 by phosphorylation.
- MAP2K1/MAP2K2 activates MAPK3/MAPK1 by phosphorylation.
- MAPK3/MAPK1 activates HIF1A and FOS/JUN by phosphorylation.
- HIF1A induces expression of VEGFA.
- FOS/JUN induces expression of VEGFA and ANGPT2.
- RAC1 indirectly activates MAPK8/MAPK10/MAPK9.
- MAPK8/MAPK10/MAPK9 activates NFKB1/RELA.
- NFKB1/RELA induces expression of IL6 and CXCL8.
- SYK activates HRAS/KRAS/NRAS, PIK3CD group (PIK3CD, PIK3CA, PIK3CB, PIK3R2, PIK3R1, PIK3R3) and PLCG2.
- PIK3CD group activates Phosphatidylinositol-3,4,5-trisphosphate.
- Phosphatidylinositol-3,4,5-trisphosphate activates AKT3/AKT2/AKT1.
- AKT3/AKT2/AKT1 indirectly activates MTOR.
- AKT3/AKT2/AKT1 activates CHUK/IKBKB/IKBKG by phosphorylation.
- NFKBIA dissociates from NFKB1/RELA.
- PLCG2 activates D-myo-Inositol 1,4,5-trisphosphate and Diacylglycerol.
- D-myo-Inositol 1,4,5-trisphosphate activates ITPR1/ITPR2.
- ITPR1/ITPR2 activates Calcium cation.
- Calcium cation activates CALM2 group (CALM2, CALML6, CALM1, 123837233 [CALM], 123839133 [CALM], 123854100 [CALM]).
- CALM2 group binds PPP3CB group (PPP3CB, PPP3CC, PPP3CA, PPP3R2, PPP3R1).
- PPP3CB group activates NFATC1 group (NFATC1, NFATC2, NFATC3, NFATC4) by dephosphorylation.
- PLCG1 activates D-myo-Inositol 1,4,5-trisphosphate and Diacylglycerol.
- MAP2K4/MAP2K7 activates MAPK8/MAPK10/MAPK9.
- MAPK8/MAPK10/MAPK9 activates FOS/JUN by phosphorylation.
- IL6ST activates JAK2.
- JAK2 activates STAT3.
- GSK3B inhibits CTNNB1 by phosphorylation.
- CTNNB1 activates TCF7/TCF7L2.
- TCF7/TCF7L2 induces expression of JUN, CREB1, CCND1 and MYC.

Genes:
- PIK3C3 (123853240): phosphatidylinositol 3-kinase [K00914; EC 2.7.1.137]
- PIK3CD (123860097): phosphatidylinositol-4,5-bisphosphate 3-kinase catalytic subunit alpha/beta/delta [K00922; EC 2.7.1.153]
- PIK3CA (123863609): phosphatidylinositol-4,5-bisphosphate 3-kinase catalytic subunit alpha/beta/delta [K00922; EC 2.7.1.153]
- PIK3CB (123863778): phosphatidylinositol-4,5-bisphosphate 3-kinase catalytic subunit alpha/beta/delta [K00922; EC 2.7.1.153]
- PLCG1 (123851785): phosphatidylinositol phospholipase C, gamma-1 [K01116; EC 3.1.4.11]
- CDK4 (123843583): cyclin-dependent kinase 4 [K02089; EC 2.7.11.22]
- CDK6 (123835575): cyclin-dependent kinase 6 [K02091; EC 2.7.11.22]
- CTNNB1 (123863915): catenin beta 1 [K02105]
- BAX (123855844): apoptosis regulator BAX [K02159]
- 123837233: calmodulin-like [K02183]
- 123839133: calmodulin-A-like [K02183]
- CALM2 (123851339): calmodulin-2 isoform X2 [K02183]
- 123854100: calmodulin-1-like [K02183]
- CALML6 (123860466): calmodulin-like protein 6 [K02183]
- CALM1 (123861860): calmodulin-1 [K02183]
- CASP3 (123847841): caspase 3 [K02187; EC 3.4.22.56]
- FADD (123856859): FAS-associated death domain protein [K02373]
- NFKB1 (123848357): nuclear factor NF-kappa-B p105 subunit [K02580]
- TCF7 (123856449): transcription factor 7 [K02620]
- PIK3R2 (123833933): phosphoinositide-3-kinase regulatory subunit alpha/beta/delta [K02649]
- PIK3R1 (123858722): phosphoinositide-3-kinase regulatory subunit alpha/beta/delta [K02649]
- PIK3R3 (123859654): phosphoinositide-3-kinase regulatory subunit alpha/beta/delta [K02649]
- HRAS (123856809): GTPase HRas [K02833]
- 123854674: ubiquitin-ribosomal protein eL40 fusion protein-like [K02927]
- 123841834: LOW QUALITY PROTEIN: ubiquitin-ribosomal protein eS31 fusion protein-like [K02977]
- GSK3B (123863417): glycogen synthase kinase 3 beta [K03083; EC 2.7.11.26]
- TNFRSF1A (123844043): tumor necrosis factor receptor superfamily member 1A [K03158]
- TRADD (123855376): tumor necrosis factor receptor type 1-associated DEATH domain protein [K03171]
- TRAF2 (123850162): TNF receptor-associated factor 2 [K03173; EC 2.3.2.27]
- TRAF3 (123861941): TNF receptor-associated factor 3 [K03174]
- C3 (123834175): complement component 3 [K03990]
- 123834796: C-C chemokine receptor type 3 [K04178]
- 123833871: C-C chemokine receptor type 5 [K04180]
- CCR8 (123834707): C-C chemokine receptor type 8 [K04183]
- GNG14 (123834064): guanine nucleotide-binding protein G(I)/G(S)/G(O) subunit gamma-12 [K04347]
- 123839767: guanine nucleotide-binding protein G(I)/G(S)/G(O) subunit gamma-12 [K04347]
- GNG12 (123859502): guanine nucleotide-binding protein G(I)/G(S)/G(O) subunit gamma-12 [K04347]
- PPP3CB (123846548): serine/threonine-protein phosphatase 2B catalytic subunit [K04348; EC 3.1.3.16]
- PPP3CC (123848019): serine/threonine-protein phosphatase 2B catalytic subunit [K04348; EC 3.1.3.16]
- PPP3CA (123848360): serine/threonine-protein phosphatase 2B catalytic subunit [K04348; EC 3.1.3.16]
- RAF1 (123833543): RAF proto-oncogene serine/threonine-protein kinase [K04366; EC 2.7.11.1]
- MAP2K1 (123861074): mitogen-activated protein kinase kinase 1 [K04368; EC 2.7.12.2]
- MAP2K2 (123834235): mitogen-activated protein kinase kinase 2 [K04369; EC 2.7.12.2]
- MAPK3 (123844599): mitogen-activated protein kinase 1/3 [K04371; EC 2.7.11.24]
- MAPK1 (123852845): mitogen-activated protein kinase 1/3 [K04371; EC 2.7.11.24]
- MYC (123858719): Myc proto-oncogene protein [K04377]
- FOS (123861800): proto-oncogene protein c-fos [K04379]
- FAS (123846379): tumor necrosis factor receptor superfamily member 6 [K04390]
- RAC1 (123844877): Ras-related C3 botulinum toxin substrate 1 [K04392]
- CASP8 (123838954): caspase 8 [K04398; EC 3.4.22.61]
- CASP9 (123860046): caspase 9 [K04399; EC 3.4.22.62]
- MAP2K4 (123854509): mitogen-activated protein kinase kinase 4 [K04430; EC 2.7.12.2]
- MAP2K7 (123834149): mitogen-activated protein kinase kinase 7 [K04431; EC 2.7.12.2]
- MAP2K6 (123853826): mitogen-activated protein kinase kinase 6 [K04433; EC 2.7.12.2]
- MAPK8 (123846619): mitogen-activated protein kinase 8/9/10 (c-Jun N-terminal kinase) [K04440; EC 2.7.11.24]
- MAPK10 (123848431): mitogen-activated protein kinase 8/9/10 (c-Jun N-terminal kinase) [K04440; EC 2.7.11.24]
- MAPK9 (123855200): mitogen-activated protein kinase 8/9/10 (c-Jun N-terminal kinase) [K04440; EC 2.7.11.24]
- MAPK13 (123836936): p38 MAP kinase [K04441; EC 2.7.11.24]
- MAPK14 (123837680): p38 MAP kinase [K04441; EC 2.7.11.24]
- MAPK11 (123843118): p38 MAP kinase [K04441; EC 2.7.11.24]
- MAPK12 (123843119): p38 MAP kinase [K04441; EC 2.7.11.24]
- MAPKAPK2 (123846063): mitogen-activated protein kinase-activated protein kinase 2 [K04443; EC 2.7.11.1]
- NFATC1 (123852484): nuclear factor of activated T-cells, cytoplasmic 1 [K04446]
- JAK2 (123849510): Janus kinase 2 [K04447; EC 2.7.10.2]
- JUN (123859556): transcription factor AP-1 [K04448]
- TP53 (123854560): tumor protein p53 [K04451]
- AKT3 (123846295): RAC serine/threonine-protein kinase [K04456; EC 2.7.11.1]
- AKT2 (123855664): RAC serine/threonine-protein kinase [K04456; EC 2.7.11.1]
- AKT1 (123861962): RAC serine/threonine-protein kinase [K04456; EC 2.7.11.1]
- CHUK (123846760): inhibitor of nuclear factor kappa-B kinase subunit alpha [K04467; EC 2.7.11.10]
- TCF7L2 (123846859): transcription factor 7-like 2 [K04491]
- CREBBP (123840670): E1A/CREB-binding protein [K04498; EC 2.3.1.48]
- EP300 (123843217): E1A/CREB-binding protein [K04498; EC 2.3.1.48]
- CCND1 (123856862): G1/S-specific cyclin-D1 [K04503]
- GNB1 (123860159): guanine nucleotide-binding protein G(I)/G(S)/G(T) subunit beta-1 [K04536]
- GNB5 (123861200): guanine nucleotide-binding protein subunit beta-5 [K04539]
- GNG3 (123857060): guanine nucleotide-binding protein G(I)/G(S)/G(O) subunit gamma-3 [K04540]
- GNG4 (123845442): guanine nucleotide-binding protein G(I)/G(S)/G(O) subunit gamma-4 [K04541]
- GNG7 (123834280): guanine nucleotide-binding protein G(I)/G(S)/G(O) subunit gamma-7 [K04543]
- GNG11 (123835566): guanine nucleotide-binding protein G(I)/G(S)/G(O) subunit gamma-11 [K04546]
- 123861171: guanine nucleotide-binding protein G(I)/G(S)/G(O) subunit gamma-11 [K04546]
- GNGT2 (123854099): guanine nucleotide-binding protein G(I)/G(S)/G(O) subunit gamma-T2 [K04549]
- STAT3 (123854719): signal transducer and activator of transcription 3 [K04692]
- BID (123841914): BH3 interacting domain death agonist [K04726]
- NFKBIA (123861526): NF-kappa-B inhibitor alpha [K04734]
- RELA (123856953): transcription factor p65 [K04735]
- ITPR1 (123833609): inositol 1,4,5-triphosphate receptor type 1 [K04958]
- ITPR2 (123839778): inositol 1,4,5-triphosphate receptor type 2 [K04959]
- IL6ST (123857803): interleukin 6 signal transducer [K05060]
- IFNAR1 (123863223): interferon receptor 1 [K05130]
- IFNAR2 (123863225): interferon receptor 2 [K05131]
- IFNGR1 (123836652): interferon gamma receptor 1 [K05132]
- TLR3 (123847859): toll-like receptor 3 [K05401]
- IL6 (123836050): interleukin 6 [K05405]
- TBK1 (123843552): TANK-binding kinase 1 [K05410; EC 2.7.11.10]
- IRF3 (123855873): interferon regulatory factor 3 [K05411]
- CD86 (123863434): CD86 antigen [K05413]
- IFNB1 (123849355): interferon beta [K05415]
- CSF2 (123852408): granulocyte-macrophage colony-stimulating factor [K05427]
- VEGFA (123837760): vascular endothelial growth factor A [K05448]
- ANGPT2 (123847812): angiopoietin 2 [K05466]
- SRC (123851763): tyrosine-protein kinase Src [K05704; EC 2.7.10.2]
- TICAM1 (123834212): toll-like receptor adapter molecule 1 [K05842]
- LYN (123859055): tyrosine-protein kinase Lyn [K05854; EC 2.7.10.2]
- SYK (123849495): spleen tyrosine kinase [K05855; EC 2.7.10.2]
- PLCG2 (123855225): phosphatidylinositol phospholipase C, gamma-2 [K05859; EC 3.1.4.11]
- CREB1 (123838912): cyclic AMP-responsive element-binding protein 1 [K05870]
- PPP3R2 (123849856): serine/threonine-protein phosphatase 2B regulatory subunit [K06268]
- PPP3R1 (123851224): serine/threonine-protein phosphatase 2B regulatory subunit [K06268]
- ICAM1 (123863060): intercellular adhesion molecule 1 [K06490]
- RB1 (123839719): retinoblastoma-associated protein [K06618]
- CDKN1A (123837689): cyclin-dependent kinase inhibitor 1A [K06625]
- MTOR (123860076): serine/threonine-protein kinase mTOR [K07203; EC 2.7.11.1]
- IKBKB (123847978): inhibitor of nuclear factor kappa-B kinase subunit beta [K07209; EC 2.7.11.10]
- IKBKG (123851030): inhibitor of nuclear factor kappa-B kinase subunit gamma [K07210]
- KRAS (123840607): GTPase KRas [K07827]
- NRAS (123859231): GTPase NRas [K07828]
- HIF1A (123861673): hypoxia-inducible factor 1 alpha [K08268]
- BECN2 (123847008): beclin [K08334]
- BECN1 (123853966): beclin [K08334]
- ATG3 (123863379): ubiquitin-like-conjugating enzyme ATG3 [K08343]
- 123860422: cytochrome c-like [K08738]
- UBB (123840919): ubiquitin B/C [K08770]
- 123841159: ubiquitin B/C [K08770]
- UBC (123852459): ubiquitin B/C [K08770]
- HCK (123851646): hemopoietic cell kinase [K08893; EC 2.7.10.2]
- E2F2 (123859973): transcription factor E2F2 [K09389]
- CXCL8 (123847611): interleukin 8 [K10030]
- MAP1LC3C (123845425): microtubule-associated protein 1 light chain [K10435]
- 123850551: microtubule-associated protein 1 light chain [K10435]
- MAP1LC3A (123851702): microtubule-associated protein 1 light chain [K10435]
- MAP1LC3B (123855186): microtubule-associated protein 1 light chain [K10435]
- JAK1 (123859527): Janus kinase 1 [K11217; EC 2.7.10.2]
- TYK2 (123834094): non-receptor tyrosine-protein kinase TYK2 [K11219; EC 2.7.10.2]
- STAT1 (123839005): signal transducer and activator of transcription 1 [K11220]
- STAT2 (123843626): signal transducer and activator of transcription 2 [K11221]
- PTGS2 (123845390): prostaglandin-endoperoxide synthase 2 [K11987; EC 1.14.99.1]
- BAK1 (123837644): Bcl-2 homologous antagonist/killer [K14021]
- ZFP36 (123855651): tristetraprolin [K15308]
- 123850986: eukaryotic translation initiation factor 2-alpha kinase 2 [K16195; EC 2.7.11.1]
- NFATC2 (123852123): nuclear factor of activated T-cells, cytoplasmic 2 [K17332]
- NFATC3 (123855331): nuclear factor of activated T-cells, cytoplasmic 3 [K17333]
- NFATC4 (123861483): nuclear factor of activated T-cells, cytoplasmic 4 [K17334]
- E2F1 (123852098): transcription factor E2F1 [K17454]
- ATG14 (123861622): beclin 1-associated autophagy-related key regulator [K17889]
- PIK3CG (123835686): phosphatidylinositol-4,5-bisphosphate 3-kinase catalytic subunit gamma [K21289; EC 2.7.1.153]
- PIK3R5 (123854529): phosphoinositide-3-kinase regulatory subunit 5/6 [K21290]
- PIK3R6 (123854530): phosphoinositide-3-kinase regulatory subunit 5/6 [K21290]
- 123862834: LOW QUALITY PROTEIN: cell surface glycoprotein CD200 receptor 1 [K21668]

This pathway is Kaposi sarcoma-associated herpesvirus infection - Mirounga angustirostris (Northern elephant seal).
KEGG pathway mano05167
Class: Human Diseases > Infectious disease: viral
